spermidine biosynthesis I

Organism: Zea mays NC358
Source: MaizeGDB_E2P2_NC358 E2P2 pathway table (computationally predicted pathway/genome database)

Steps:
1. S-adenosyl-L-methionine + H+ => S-adenosyl 3-(methylsulfanyl)propylamine + CO2 (EC 4.1.1.50; SAMDECARB-RXN)
   enzyme: adenosylmethionine decarboxylase, encoded by Zm00037ab078730, Zm00037ab151270, Zm00037ab185710, Zm00037ab317720, Zm00037ab430630
2. putrescine + S-adenosyl 3-(methylsulfanyl)propylamine => H+ + spermidine + S-methyl-5'-thioadenosine (EC 2.5.1.16; SPERMIDINESYN-RXN)
   enzyme: spermidine synthase, encoded by Zm00037ab035060, Zm00037ab094930, Zm00037ab206350, Zm00037ab232600, Zm00037ab263850, Zm00037ab309980

Genes (11): Zm00037ab078730, Zm00037ab151270, Zm00037ab185710, Zm00037ab317720, Zm00037ab430630, Zm00037ab035060, Zm00037ab094930, Zm00037ab206350, Zm00037ab232600, Zm00037ab263850, Zm00037ab309980

Identifier: BSUBPOLYAMSYN-PWY
Synonyms: arginine degradation to spermidine; spermidine biosynthesis
Pathway class: Spermidine Biosynthesis
Part of: superpathway of polyamine biosynthesis II
Linked pathways: putrescine -> putrescine biosynthesis I -> putrescine biosynthesis III; S-adenosyl-L-methionine -> S-adenosyl-L-methionine biosynthesis
Evidence in the reference record: experimental

Summary (from the reference record of this pathway):
General Information: The polyamines (the most common of which are putrescine, spermidine and spermine) are a group of positively charged organic polycations that are involved in many biological processes, including binding to nucleic acids, stabilizing membranes, and stimulating several enzymes. In plants, polyamines have been involved in senescence and morphogenesis [PMID 11537482]. Their specific molecular functions in vivo are however not yet fully understood. putrescine and spermidine are found in all life forms, and spermine is found mostly in eukaryotes. spermidine is formed by the addition of a propylamine moiety to putrescine, catalyzed by an aminopropyltransferase termed spermidine synthase. The propylamine group is transferred from S-adenosyl 3-(methylthio)propylamine, which is produced by the action of the pyruvoyl-containing enzyme adenosylmethionine decarboxylase. The other product of the aminopropyltransferase reaction is S-methyl-5'-thioadenosine (MTA), which is recycled back to L-methionine.
